N(7)-methylguanine-tRNA biosynthesis in Phtheirospermum japonicum

Class: tRNA modification. Proteins placed by automatic annotation (unreviewed entries).

Member: tRNA (guanine(46)-N(7))-methyltransferase (EC 2.1.1.33). Genes: PHJA_001332000 (A0A830BZ25), PHJA_002178100 (A0A830CKJ7), PHJA_002677200 (A0A830CZG1), PHJA_002677100 (A0A830D272)
  guanosine(46) in tRNA + S-adenosyl-L-methionine = N(7)-methylguanosine(46) in tRNA + S-adenosyl-L-homocysteine [RHEA:42708]
Other members. Genes: PHJA_001375400 (A0A830C8F4)
